# 10 > 11 > 1 > 8 > 2

Organism: Solanum tuberosum
Source: MapMan bin assignment (Mercator4 v7, UniTato)

Genes assigned to this bin (2):
- Soltu.DM.05G021590
- Soltu.DM.03G014810

Identifier: 10.11.1.8.2
Parent bin: Phytohormone action > signalling peptides > NCRP (non-cysteine-rich-peptide) category > CLE-TDIF-peptide activity
